Pathway: Histidine metabolism - Chlorobaculum tepidum
KEGG pathway cte00340
Organism: Chlorobaculum tepidum (Prokaryotes > Bacteria > Chlorobiota > Chlorobaculum)
Derived from the reference map by orthology, which does not show that the pathway is active here.
Class: Metabolism > Amino acid metabolism

Histidine biosynthesis, PRPP => histidine (module M00026, partly present):
Step 1: 5-Phospho-alpha-D-ribose 1-diphosphate <=> 1-(5-Phospho-D-ribosyl)-ATP. 1-(5-Phospho-D-ribosyl)-ATP + Diphosphate <=> ATP + 5-Phospho-alpha-D-ribose 1-diphosphate (R01071, EC 2.4.2.17). Catalysed by ATP phosphoribosyltransferase: hisG (CT1988).
Step 2: 1-(5-Phospho-D-ribosyl)-ATP => Phosphoribosyl-AMP. Reaction R04035. No gene is listed for this step.
Step 3: Phosphoribosyl-AMP => 5-(5-Phospho-D-ribosylaminoformimino)-1-(5-phosphoribosyl)-imidazole-4-carboxamide. Phosphoribosyl-AMP + H2O <=> 5-(5-Phospho-D-ribosylaminoformimino)-1-(5-phosphoribosyl)-imidazole-4-carboxamide (R04037, EC 3.5.4.19). Catalysed by phosphoribosyl-AMP cyclohydrolase: hisI (CT0463).
Step 4: 5-(5-Phospho-D-ribosylaminoformimino)-1-(5-phosphoribosyl)-imidazole-4-carboxamide <=> N-(5'-Phospho-D-1'-ribulosylformimino)-5-amino-1-(5''-phospho-D-ribosyl)-4-imidazolecarboxamide (R04640, EC 5.3.1.16). Catalysed by phosphoribosylformimino-5-aminoimidazole carboxamide ribotide isomerase: hisA (CT0477).
Step 5: N-(5'-Phospho-D-1'-ribulosylformimino)-5-amino-1-(5''-phospho-D-ribosyl)-4-imidazolecarboxamide => D-erythro-1-(Imidazol-4-yl)glycerol 3-phosphate. N-(5'-Phospho-D-1'-ribulosylformimino)-5-amino-1-(5''-phospho-D-ribosyl)-4-imidazolecarboxamide + L-Glutamine <=> D-erythro-1-(Imidazol-4-yl)glycerol 3-phosphate + 1-(5'-Phosphoribosyl)-5-amino-4-imidazolecarboxamide + L-Glutamate (R04558, EC 4.3.2.10). Catalysed by imidazole glycerol-phosphate synthase subunit HisF: hisF (CT1514); imidazole glycerol-phosphate synthase subunit HisH: hisH (CT0476).
Step 6: D-erythro-1-(Imidazol-4-yl)glycerol 3-phosphate => 3-(Imidazol-4-yl)-2-oxopropyl phosphate. D-erythro-1-(Imidazol-4-yl)glycerol 3-phosphate <=> 3-(Imidazol-4-yl)-2-oxopropyl phosphate + H2O (R03457, EC 4.2.1.19). Catalysed by imidazoleglycerol-phosphate dehydratase: hisB (CT0735).
Step 7: 3-(Imidazol-4-yl)-2-oxopropyl phosphate <=> L-Histidinol phosphate. L-Histidinol phosphate + 2-Oxoglutarate <=> 3-(Imidazol-4-yl)-2-oxopropyl phosphate + L-Glutamate (R03243, EC 2.6.1.9). Catalysed by histidinol-phosphate aminotransferase: CT0939, hisC (CT1256).
Step 8: L-Histidinol phosphate => L-Histidinol. L-Histidinol phosphate + H2O <=> L-Histidinol + Orthophosphate (R03013, EC 3.1.3.15). Catalysed by histidinol-phosphatase: imp (CT1430).
Step 9: L-Histidinol => L-Histidinal. L-Histidinol + NAD+ <=> L-Histidinal + NADH + H+ (R03012, EC 1.1.1.23). Catalysed by histidinol dehydrogenase: hisD (CT0546).
Step 10: L-Histidinal => L-Histidine. L-Histidinal + H2O + NAD+ <=> L-Histidine + NADH + H+ (R01163, EC 1.1.1.23). Catalysed by histidinol dehydrogenase: hisD.

Further reactions:
* Imidazole-4-acetaldehyde => Imidazole-4-acetate. Imidazole-4-acetaldehyde + NAD+ + H2O <=> Imidazole-4-acetate + NADH + H+ (R04065, EC 1.2.1.3). Catalysed by aldehyde dehydrogenase (NAD+): aldA (CT1886).

Compounds on the reference map, across all species:
L-Glutamate; 2-Oxoglutarate; L-Aspartate; 5-Phospho-alpha-D-ribose 1-diphosphate; L-Histidine; Carnosine; Histamine; N-Formimino-L-glutamate; Urocanate; L-Histidinol; N-Formyl-L-aspartate; N-Formyl-L-glutamate; L-Histidinol phosphate; N(pi)-Methyl-L-histidine; beta-Alanyl-N(pi)-methyl-L-histidine; 3-(Imidazol-4-yl)-2-oxopropyl phosphate; L-Histidinal; 1-(5-Phospho-D-ribosyl)-ATP; Phosphoribosyl-AMP; Imidazole-4-acetate; Imidazol-5-yl-pyruvate; N-Formimino-L-aspartate; 4-Imidazolone-5-propanoate; 1-(5-Phosphoribosyl)imidazole-4-acetate; D-erythro-1-(Imidazol-4-yl)glycerol 3-phosphate; 1-(5'-Phosphoribosyl)-5-amino-4-imidazolecarboxamide; 5-(5-Phospho-D-ribosylaminoformimino)-1-(5-phosphoribosyl)-imidazole-4-carboxamide; N-(5'-Phospho-D-1'-ribulosylformimino)-5-amino-1-(5''-phospho-D-ribosyl)-4-imidazolecarboxamide; N-Methylhistamine; Imidazole-4-acetaldehyde; (1-Ribosylimidazole)-4-acetate; 4-Imidazolone-5-acetate; 4-(beta-Acetylaminoethyl)imidazole; Hydantoin-5-propionate; Imidazole lactate; Ergothioneine; Thiourocanic acid; 4-Oxoglutaramate; Hercynine; Methylimidazole acetaldehyde; Methylimidazoleacetic acid; N-Carbamyl-L-glutamate; Isoglutamine; Formylisoglutamine; Dihydrourocanate; S-(Hercyn-2-yl)-L-cysteine S-oxide; gamma-L-Glutamyl-S-(hercyn-2-yl)-L-cysteine S-oxide

Related pathways:
* Pentose phosphate pathway; Purine metabolism; Alanine, aspartate and glutamate metabolism
